guanosine ribonucleotides de novo biosynthesis

Organism: Elaeis guineensis
Source: OilpalmCyc enzyme list, placed on PMN pathways by enzyme name (computationally predicted pathway/genome database)

Steps:
1. IMP + H2O + NAD+ <=> XMP + NADH + H+ (EC 1.1.1.205; IMP-DEHYDROG-RXN)
   enzyme: inosine 5'-monophosphate dehydrogenase, encoded by p5.00_sc00002_p0086, p5.00_sc00332_p0017
2. XMP + H2O + L-glutamine + ATP => 2 H+ + L-glutamate + GMP + diphosphate + AMP (EC 6.3.5.2; GMP-SYN-GLUT-RXN)
   enzyme: xanthosine-5'-phosphate:L-glutamine amido-ligase (AMP-forming), encoded by p5.00_sc00197_p0035, p5.00_sc00017_p0162
3. ATP + GMP <=> ADP + GDP (EC 2.7.4.8; GUANYL-KIN-RXN)
   enzyme: guanylate kinase, encoded by p5.00_sc00127_p0029, p5.00_sc00072_p0096, p5.00_sc00762_p0001, p5.00_sc00762_p0002, p5.00_sc00970_p0002
4. ATP + GDP => ADP + GTP (EC 2.7.4.6; GDPKIN-RXN)
   no enzyme is linked to this step in the database

Genes (9): p5.00_sc00002_p0086, p5.00_sc00332_p0017, p5.00_sc00197_p0035, p5.00_sc00017_p0162, p5.00_sc00127_p0029, p5.00_sc00072_p0096, p5.00_sc00762_p0001, p5.00_sc00762_p0002, p5.00_sc00970_p0002

Identifier: PWY-7221
Pathway class: Purine Riboucleotide De Novo Biosynthesis
Part of: superpathway of purine nucleotides de novo biosynthesis I; superpathway of guanosine nucleotides de novo biosynthesis I
Linked pathways: IMP -> Inosine-5'-phosphate Biosynthesis; GDP -> guanosine deoxyribonucleotides de novo biosynthesis I; GTP -> guanosine deoxyribonucleotides de novo biosynthesis II
Evidence in the reference record: experimental

Summary (from the reference record of this pathway):
The first purine nucleotide that is synthesized de novo is IMP. IMP is converted to XMP by the enzyme inosine 5'-monophosphate dehydrogenase, and the latter is converted to the first guanosine nucleotide, GMP, by the action of GMP synthetase, an enzyme that can use either glutamine or ammonia as substrate. GMP is phosphorylated to GDP and subsequently to GTP by the enzymes guanylate kinase and nucleoside diphosphate kinase, respectively. In bacterial systems genetic studies indicate that the majority of de novo purine biosynthetic genes are unlinked but may act as a single unit of regulation controlled by the `purR' repressor protein [PMID 2404765].
